MapMan bin: Protein biosynthesis > ribosome biogenesis > rRNA biosynthesis > post-transcriptional rRNA modification > methylation > C/D small nucleolar ribonucleoprotein (snoRNP) rRNA methylation complex > methyltransferase component Nop1/fibrillarin
Species: Helianthus annuus
Database: MapMan bin assignment (PLAZA 5.0)
Identifier: 17.1.1.2.1.5.1
Parent bin: Protein biosynthesis > ribosome biogenesis > rRNA biosynthesis > post-transcriptional rRNA modification > methylation > C/D small nucleolar ribonucleoprotein (snoRNP) rRNA methylation complex

Genes assigned to this bin (3):
- HanXRQChr09g0252461
- HanXRQChr13g0396291
- HanXRQChr15g0494051
